Organism: Glycine max
Source: MapMan bin assignment (MapMan store resource 533)

Genes assigned to this bin (12):
- LOC100790430 (hydroxyproline O-galactosyltransferase GALT2)
- LOC100795908 (hydroxyproline O-galactosyltransferase GALT6)
- LOC100788539 (hydroxyproline O-galactosyltransferase GALT6)
- LOC100798450 (hydroxyproline O-galactosyltransferase GALT6)
- LOC100818349 (hydroxyproline O-galactosyltransferase GALT6)
- LOC100807629 (hydroxyproline O-galactosyltransferase GALT2)
- LOC100816777 (hydroxyproline O-galactosyltransferase GALT6)
- LOC100789365 (hydroxyproline O-galactosyltransferase GALT2)
- LOC100798571 (hydroxyproline O-galactosyltransferase GALT2)
- LOC100803219 (hydroxyproline O-galactosyltransferase GALT6)
- LOC100814480 (hydroxyproline O-galactosyltransferase GALT6)
- LOC100800292 (hydroxyproline O-galactosyltransferase GALT6)

MapMan bin: Protein modification > glycosylation > O-linked glycosylation > hydroxyproline O-linked glycosylation > hydroxyproline-O-galactosyltransferase (GALT)
Identifier: 18.1.2.1.3
Parent bin: Protein modification > glycosylation > O-linked glycosylation > hydroxyproline O-linked glycosylation
